# Tp5g09860 targets

Organism: Thellungiella parvula
Source: PlantRegMap
Method: promoter scan with the factor's binding motif, no further support

Genes with the motif in their promoter (237):
Tp2g16770, Tp7g30060, Tp3g11940, Tp4g29650, Tp1g22170, Tp1g38640, Tp3g14970, Tp5g21700, Tp5g31280, Tp5g35300, Tp2g18790, Tp3g00880, Tp6g05810, Tp1g39300, Tp6g34760, Tp5g12210, Tp3g15460, Tp6g19850, Tp2g22110, Tp7g25850, Tp5g12720, Tp5g34710, Tp3g05430, Tp2g18710, Tp4g21610,
Tp2g06930, Tp3g34170, Tp2g24180, Tp4g04080, Tp7g30670, Tp4g27490, Tp2g08860, Tp2g30060, Tp5g12680, Tp4g01720, Tp6g08640, Tp3g01610, Tp1g04630, Tp5g12410, Tp7g24590, Tp5g30640, Tp2g28320, Tp5g12750, Tp6g26430, Tp5g10250, Tp5g10140, Tp7g00760, Tp6g32710, Tp6g19760, Tp6g03840,
Tp1g37790, Tp2g17170, Tp3g21460, Tp6g10880, Tp4g18860, Tp4g14330, Tp6g07360, Tp1g16040, Tp3g22990, Tp7g12200, Tp6g28330, Tp5g08640, Tp6g31420, Tp6g36850, Tp7g12360, Tp6g03100, Tp1g36870, Tp7g22530, Tp5g12600, Tp6g33160, Tp6g40440, Tp3g24030, Tp4g27000, Tp6g14080, Tp3g01460,
Tp7g36020, Tp5g31390, Tp1g08650, Tp5g24800, Tp5g06280, Tp7g33010, Tp7g21780, Tp3g08230, Tp7g24290, Tp1g28190, Tp6g33290, Tp4g24300, Tp3g13330, Tp1g12930, Tp6g16440, Tp5g06490, Tp3g32870, Tp1g08880, Tp3g21710, Tp4g26670, Tp5g24370, Tp7g37570, Tp6g16670, Tp4g11740, Tp7g21380,
Tp1g14210, Tp1g06680, Tp2g24440, Tp6g29140, Tp4g13950, Tp2g25430, Tp1g01250, Tp6g04100, Tp6g21240, Tp6g27220, Tp3g00460, Tp2g18590, Tp6g36960, Tp6g30620, Tp6g24970, Tp6g24730, Tp1g04140, Tp1g10340, Tp7g29800, Tp7g28270, Tp3g01280, Tp2g04980, Tp3g24300, Tp1g16650, Tp5g25850,
Tp6g24710, Tp2g05370, Tp5g24400, Tp3g30410, Tp7g31510, Tp2g16670, Tp6g35130, Tp7g15960, Tp1g12340, Tp7g29090, Tp3g06990, Tp7g00100, Tp3g12360, Tp6g41200, Tp5g21120, Tp4g15710, Tp1g10490, Tp4g24650, Tp1g10480, Tp2g15950, Tp1g02810, Tp6g09700, Tp2g29780, Tp2g03510, Tp7g32480,
Tp6g29200, Tp7g28380, Tp7g12350, Tp1g15200, Tp1g40820, Tp2g12470, Tp2g30760, Tp7g30680, Tp1g26240, Tp1g40680, Tp5g21000, Tp7g14890, Tp5g16270, Tp4g16520, Tp7g26440, Tp7g31770, Tp2g05840, Tp1g29890, Tp6g04070, Tp3g09590, Tp1g24300, Tp4g18270, Tp3g08240, Tp2g22510, Tp1g34380,
Tp6g30170, Tp2g02170, Tp3g03880, Tp6g34790, Tp7g29080, Tp5g01210, Tp5g08400, Tp5g24050, Tp2g00890, Tp3g00120, Tp3g03010, Tp4g00610, Tp7g19670, Tp4g19870, Tp3g06740, Tp7g07500, Tp3g10300, Tp3g10310, Tp3g13080, Tp5g34340, Tp2g22310, Tp4g26680, Tp2g27300, Tp2g28550, Tp4g13470,
Tp5g09010, Tp1g21500, Tp7g35320, Tp1g28400, Tp6g34750, Tp7g29310, Tp7g00420, Tp3g16280, Tp2g19790, Tp5g08040, Tp1g26230, Tp6g33790, Tp3g06010, Tp6g09600, Tp7g37030, Tp5g05040, Tp6g00690, Tp2g03830, Tp7g20090, Tp6g09240, Tp2g13910, Tp6g00600, Tp5g09730, Tp6g35440, Tp7g05790,
Tp3g21920, Tp7g30410, Tp3g04570, Tp6g06990, Tp4g01500, Tp1g04500, Tp1g04470, Tp2g09290, Tp6g29920, Tp3g09460, Tp3g17800, Tp7g14850
